Organism: Zea mays
Source: MapMan bin assignment (PLAZA 5.0)

Genes assigned to this bin (5):
- LOC100283778 (uncharacterized LOC100283778)
- LOC100284207 (glycine-rich RNA-binding protein 7)
- LOC100191295 (Glycine-rich RNA-binding protein 3 mitochondrial)
- LOC100283837 (uncharacterized LOC100283837)
- ORRM1 (Organelle RRM domain-containing protein 1, chloroplastic)

MapMan bin: RNA processing > organelle machinery > RNA modification > C-to-U RNA editing > RNA editing factor (ORRM)
Identifier: 16.11.3.3.2
Parent bin: RNA processing > organelle machinery > RNA modification > C-to-U RNA editing
